Mycolic acid biosynthesis in Nakamurella alba

Class: Lipid metabolism. Proteins placed by automatic annotation (unreviewed entries).

Member: enoyl-[acyl-carrier-protein] reductase (NADH) (EC 1.3.1.9). Genes: fabI (GIS00_07590, A0A7K1FI57)
  a 2,3-saturated acyl-[ACP] + NAD(+) = a (2E)-enoyl-[ACP] + NADH + H(+) [RHEA:10240]
